Degradation of flavonoids - Bradyrhizobium icense
KEGG pathway bic00946
Organism: Bradyrhizobium icense (Prokaryotes > Bacteria > Alphaproteobacteria > Bradyrhizobium)
Projected from a reference pathway through KEGG orthologs, so not all of it need apply to this organism.
Class: Metabolism > Biosynthesis of other secondary metabolites

Flavonoids are polyphenolic compounds with the C6-C3-C6 skeleton structure. Natural flavonoids, including their O-glycoside and C-glycoside forms, are synthesized as plant secondary metabolites and thus ubiquitously found in foods of plant origin. Because of the potential health benefits of dietary flavonoids, there has been much interest in characterizing the involvement of gut microbiome and identifying key metabolites and their interactions. For example, equol metabolized from soy products is known to have estrogenic activity.

Reactions:
- Daidzin => Daidzein. Daidzin + H2O <=> Daidzein + beta-D-Glucose (R13051, EC 3.2.1.21). Catalysed by beta-glucosidase: LMTR13_03070, LMTR13_15530.
- Genistin => Genistein. Genistin + H2O <=> Genistein + beta-D-Glucose (R13052, EC 3.2.1.21). Catalysed by beta-glucosidase: LMTR13_03070, LMTR13_15530.
- Isoquercitrin => Quercetin. Isoquercitrin + H2O <=> Quercetin + beta-D-Glucose (R13065, EC 3.2.1.21). Catalysed by beta-glucosidase: LMTR13_03070, LMTR13_15530.
- Naringenin 7-O-beta-D-glucoside => Naringenin. Naringenin 7-O-beta-D-glucoside + H2O <=> Naringenin + beta-D-Glucose (R13081, EC 3.2.1.21). Catalysed by beta-glucosidase: LMTR13_03070, LMTR13_15530.
